Protein glycosylation in Coprinopsis cinerea okayama7#130

Class: Protein modification. Proteins placed by automatic annotation (unreviewed entries).

Member: UDP-N-acetylglucosamine--dolichyl-phosphate N-acetylglucosaminephosphotransferase (EC 2.7.8.15). Genes: CC1G_07121 (A8NR43)
  a di-trans,poly-cis-dolichyl phosphate + UDP-N-acetyl-alpha-D-glucosamine = an N-acetyl-alpha-D-glucosaminyl-diphospho-di-trans,poly-cis-dolichol + UMP [RHEA:13289]
Member: dolichyl-phosphate-mannose--protein mannosyltransferase (EC 2.4.1.109). Genes: CC1G_08308 (A8PG76)
  a di-trans,poly-cis-dolichyl beta-D-mannosyl phosphate + L-seryl-[protein] = 3-O-(alpha-D-mannosyl)-L-seryl-[protein] + a di-trans,poly-cis-dolichyl phosphate + H(+) [RHEA:17377]
  a di-trans,poly-cis-dolichyl beta-D-mannosyl phosphate + L-threonyl-[protein] = 3-O-(alpha-D-mannosyl)-L-threonyl-[protein] + a di-trans,poly-cis-dolichyl phosphate + H(+) [RHEA:53396]
Member: dolichyl-phosphate beta-D-mannosyltransferase (EC 2.4.1.83). Genes: CC1G_12007 (A8N102)
  a di-trans,poly-cis-dolichyl phosphate + GDP-alpha-D-mannose = a di-trans,poly-cis-dolichyl beta-D-mannosyl phosphate + GDP [RHEA:21184]
Member: dolichyl-diphosphooligosaccharide--protein glycotransferase (EC 2.4.99.18). Genes: CC1G_15851 (A8N8M6)
  a di-trans,poly-cis-dolichyl diphosphooligosaccharide + L-asparaginyl-[protein] = N(4)-(oligosaccharide-(1->4)-N-acetyl-beta-D-glucosaminyl-(1->4)-N-acetyl-beta-D-glucosaminyl)-L-asparaginyl-[protein] + a di-trans,poly-cis-dolichyl diphosphate + H(+) [RHEA:22980]
Member: GDP-Man:Man2GlcNAc2-PP-dolichol alpha-1,6-mannosyltransferase (EC 2.4.1.257); GDP-Man:Man1GlcNAc2-PP-dolichol alpha-1,3-mannosyltransferase (EC 2.4.1.132). Genes: CC1G_04804 (A8P2M4)
  an alpha-D-Man-(1->3)-beta-D-Man-(1->4)-beta-D-GlcNAc-(1->4)-alpha-D-GlcNAc-diphospho-di-trans,poly-cis-dolichol + GDP-alpha-D-mannose = an alpha-D-Man-(1->3)-[alpha-D-Man-(1->6)]-beta-D-Man-(1->4)-beta-D-GlcNAc-(1->4)-alpha-D-GlcNAc-diphospho-di-trans,poly-cis-dolichol + GDP + H(+) [RHEA:29519]
  a beta-D-Man-(1->4)-beta-D-GlcNAc-(1->4)-alpha-D-GlcNAc-diphospho-di-trans,poly-cis-dolichol + GDP-alpha-D-mannose = an alpha-D-Man-(1->3)-beta-D-Man-(1->4)-beta-D-GlcNAc-(1->4)-alpha-D-GlcNAc-diphospho-di-trans,poly-cis-dolichol + GDP + H(+) [RHEA:29515]
Member: GDP-Man:Man3GlcNAc2-PP-dolichol alpha-1,2-mannosyltransferase (EC 2.4.1.131). Genes: CC1G_03411 (A8NQM3)
  an alpha-D-Man-(1->3)-[alpha-D-Man-(1->6)]-beta-D-Man-(1->4)-beta-D-GlcNAc-(1->4)-alpha-D-GlcNAc-diphospho-di-trans,poly-cis-dolichol + 2 GDP-alpha-D-mannose = an alpha-D-Man-(1->2)-alpha-D-Man-(1->2)-alpha-D-Man-(1->3)-[alpha-D-Man-(1->6)]-beta-D-Man-(1->4)-beta-D-GlcNAc-(1->4)-alpha-D-GlcNAc-diphospho-di-trans,poly-cis-dolichol + 2 GDP + 2 H(+) [RHEA:29523]
Member: dolichyl-P-Man:Man5GlcNAc2-PP-dolichol alpha-1,3-mannosyltransferase (EC 2.4.1.258). Genes: CC1G_13978 (D6RKR7)
  an alpha-D-Man-(1->2)-alpha-D-Man-(1->2)-alpha-D-Man-(1->3)-[alpha-D-Man-(1->6)]-beta-D-Man-(1->4)-beta-D-GlcNAc-(1->4)-alpha-D-GlcNAc-diphospho-di-trans,poly-cis-dolichol + a di-trans,poly-cis-dolichyl beta-D-mannosyl phosphate = an alpha-D-Man-(1->2)-alpha-D-Man-(1->2)-alpha-D-Man-(1->3)-[alpha-D-Man-(1->3)-alpha-D-Man-(1->6)]-beta-D-Man-(1->4)-beta-D-GlcNAc-(1->4)-alpha-D-GlcNAc-diphospho-di-trans,poly-cis-dolichol + a di-trans,poly-cis-dolichyl phosphate + H(+) [RHEA:29527]
Member: dolichyl-P-Man:Man7GlcNAc2-PP-dolichol alpha-1,6-mannosyltransferase (EC 2.4.1.260). Genes: CC1G_11662 (A8P3S0)
  an alpha-D-Man-(1->2)-alpha-D-Man-(1->2)-alpha-D-Man-(1->3)-[alpha-D-Man-(1->2)-alpha-D-Man-(1->3)-alpha-D-Man-(1->6)]-beta-D-Man-(1->4)-beta-D-GlcNAc-(1->4)-alpha-D-GlcNAc-diphospho-di-trans,poly-cis-dolichol + a di-trans,poly-cis-dolichyl beta-D-mannosyl phosphate = an alpha-D-Man-(1->2)-alpha-D-Man-(1->2)-alpha-D-Man-(1->3)-[alpha-D-Man-(1->2)-alpha-D-Man-(1->3)-[alpha-D-Man-(1->6)]-alpha-D-Man-(1->6)]-beta-D-Man-(1->4)-beta-D-GlcNAc-(1->4)-alpha-D-GlcNAc-diphospho-di-trans,poly-cis-dolichol + a di-trans,poly-cis-dolichyl phosphate + H(+) [RHEA:29535]
Member: dolichyl-P-Glc:Glc1Man9GlcNAc2-PP-dolichol alpha-1,3-glucosyltransferase (EC 2.4.1.265). Genes: CC1G_00203 (A8NX49)
  an alpha-D-Glc-(1->3)-alpha-D-Man-(1->2)-alpha-D-Man-(1->2)-alpha-D-Man-(1->3)-[alpha-D-Man-(1->2)-alpha-D-Man-(1->3)-[alpha-D-Man-(1->2)-alpha-D-Man-(1->6)]-alpha-D-Man-(1->6)]-beta-D-Man-(1->4)-beta-D-GlcNAc-(1->4)-alpha-D-GlcNAc-diphospho-di-trans,poly-cis-dolichol + a di-trans,poly-cis-dolichyl beta-D-glucosyl phosphate = an alpha-D-Glc-(1->3)-alpha-D-Glc-(1->3)-alpha-D-Man-(1->2)-alpha-D-Man-(1->2)-alpha-D-Man-(1->3)-[alpha-D-Man-(1->2)-alpha-D-Man-(1->3)-[alpha-D-Man-(1->2)-alpha-D-Man-(1->6)]-alpha-D-Man-(1->6)]-beta-D-Man-(1->4)-beta-D-GlcNAc-(1->4)-alpha-D-GlcNAc-diphospho-di-trans,poly-cis-dolichol + a di-trans,poly-cis-dolichyl phosphate + H(+) [RHEA:31307]
Member: ditrans,polycis-polyprenyl diphosphate synthase [(2E,6E)-farnesyl diphosphate specific] (EC 2.5.1.87). Genes: CC1G_12660 (A8N1D6)
  n isopentenyl diphosphate + (2E,6E)-farnesyl diphosphate = a di-trans,poly-cis-polyprenyl diphosphate + n diphosphate [RHEA:53008]
Member: dolichyl-phosphate-mannose--protein mannosyltransferase (EC 2.4.1.109). Genes: CC1G_00834 (A8N8V9), CC1G_06647 (A8P7V4)
  a di-trans,poly-cis-dolichyl beta-D-mannosyl phosphate + L-threonyl-[protein] = 3-O-(alpha-D-mannosyl)-L-threonyl-[protein] + a di-trans,poly-cis-dolichyl phosphate + H(+) [RHEA:53396]
  a di-trans,poly-cis-dolichyl beta-D-mannosyl phosphate + L-seryl-[protein] = 3-O-(alpha-D-mannosyl)-L-seryl-[protein] + a di-trans,poly-cis-dolichyl phosphate + H(+) [RHEA:17377]
Other members. Genes: CC1G_01873 (A8N2Q9), CC1G_07671 (A8NC67), CC1G_08570 (A8NCT1), CC1G_09792 (A8NM87), CC1G_11710 (A8NRK6), CC1G_00297 (A8NXG5), CC1G_00458 (A8NY05), CC1G_09176 (A8P9U5)
